Organism: Nocardioides JS614, genome GCF_000015265.1 (Actinomycetota); 6 of 9 orthologous groups of one pathway present.

- SecA, Preprotein translocase subunit SecA (COG0653): NOCA_RS08700 (WP_011754902.1, 937 aa)
- SecE, Preprotein translocase subunit SecE (COG0690): NOCA_RS04930 (WP_011754168.1, 81 aa)
- SecY, Preprotein translocase subunit SecY (COG0201): NOCA_RS21115 (WP_011757314.1, 437 aa)
- Srp, Signal recognition particle GTPase Srp/Ffh (COG0541): NOCA_RS18015 (WP_011756702.1, 523 aa)
- FtsY, Signal recognition particle GTPase FtsY (COG0552): NOCA_RS18035 (WP_011756706.1, 376 aa)
- YidC, Membrane protein insertase Oxa1/YidC/SpoIIIJ (COG0706): NOCA_RS25235 (WP_011758120.1, 363 aa)
Not found in this genome: SecB (COG1952), SecG (COG1314), Oxa1 (COG1422)

Pathway or system: Sec pathway.
